One subsystem of AGORA2 Streptococcus oralis subsp tigurinus 1366, a genome-scale metabolic model of Streptococcus oralis subsp tigurinus 1366, version 2.01: 8 reactions and 8 genes.

reaction | equation | compartment | EC | gene rule | PMID
Alanine dehydrogenase (EC 1.4.1.1) | L-alanine + Water + Nicotinamide adenine dinucleotide <-> proton + Nicotinamide adenine dinucleotide - reduced + Ammonium + Pyruvate | cytosol | 1.4.1.1 | H353_RS15230 | -
Alanine Racemase | L-alanine <-> D-alanine | cytosol | 5.1.1.1 | H353_RS14060 | -
D-alanine--D-alanine ligase (EC 6.3.2.4) | 2 D-alanine + ATP -> ADP + D-Alanyl-D-alanine + proton + hydrogenphosphate | cytosol | 6.3.2.4 | - | -
Argininosuccinate Lyase | N(omega)-(L-Arginino)succinate <-> L-arginine + Fumarate | cytosol | 4.3.2.1 | H353_RS12865 | -
Argininosuccinate Synthase | L-aspartate + ATP + L-citrulline -> AMP + N(omega)-(L-Arginino)succinate + proton + Diphosphate | cytosol | 6.3.4.5 | H353_RS12870 | -
asparagine synthetase | L-aspartate + ATP + Ammonium -> AMP + L-asparagine + proton + Diphosphate | cytosol | 6.3.1.1 | H353_RS17690 | -
L-Asparagine Amidohydrolase / Cyanoamino Acid Metabolism / Nitrogen Metabolism Ec:3.5.1.1 Ec:3.5.1.38 | L-asparagine + Water -> L-aspartate + Ammonium | cytosol | 3.5.1.38 | H353_RS17810 | -
Aspartate Transaminase | 2-Oxoglutarate + L-aspartate <-> L-glutamate + Oxaloacetate | cytosol | 2.6.1.1 | H353_RS12160 or H353_RS14420 | -

Subsystem: Alanine and aspartate metabolism